Organism: Stenotrophomonas acidaminiphila. Proteins placed by automatic annotation (unreviewed entries).

Member: 4-hydroxybenzoate polyprenyltransferase (EC 2.5.1.39). Genes: ubiA (AOT14_04780, A0A0S1AVV1)
  all-trans-octaprenyl diphosphate + 4-hydroxybenzoate = 4-hydroxy-3-(all-trans-octaprenyl)benzoate + diphosphate [RHEA:27782]
Member: 2-methoxy-6-polyprenyl-1,4-benzoquinol methylase (EC 2.1.1.201); demethylmenaquinone methyltransferase (EC 2.1.1.163). Genes: ubiE (AOT14_06800, A0A0S1AWF0)
  a 2-methoxy-6-(all-trans-polyprenyl)benzene-1,4-diol + S-adenosyl-L-methionine = a 5-methoxy-2-methyl-3-(all-trans-polyprenyl)benzene-1,4-diol + S-adenosyl-L-homocysteine + H(+) [RHEA:28286]
  a 2-demethylmenaquinol + S-adenosyl-L-methionine = a menaquinol + S-adenosyl-L-homocysteine + H(+) [RHEA:42640]
Member: 3-demethylubiquinol 3-O-methyltransferase (EC 2.1.1.64); 2-polyprenyl-6-hydroxyphenol methylase (EC 2.1.1.222). Genes: ubiG (AOT14_15830, A0A0S1AYV7)
  a 3-demethylubiquinol + S-adenosyl-L-methionine = a ubiquinol + S-adenosyl-L-homocysteine + H(+) [RHEA:44380]
  a 3-(all-trans-polyprenyl)benzene-1,2-diol + S-adenosyl-L-methionine = a 2-methoxy-6-(all-trans-polyprenyl)phenol + S-adenosyl-L-homocysteine + H(+) [RHEA:31411]
Member: 3-demethoxyubiquinol 3-hydroxylase (EC 1.14.99.60). Genes: coq7 (AOT14_31560, A0A0R0DJA9)
  a 5-methoxy-2-methyl-3-(all-trans-polyprenyl)benzene-1,4-diol + AH2 + O2 = a 3-demethylubiquinol + A + H2O [RHEA:50908]
Other members. Genes: ubiK (AOT14_05510, A0A0R0DLN7), yhbU (AOT14_06550, A0A0R0DYP2), AOT14_23720 (A0A0R0E0G6), ubiV (AOT14_06560, A0A0S1AWC4), ubiF_1 (AOT14_25300, A0A0S1B1D7), ubiH (AOT14_29400, A0A0S1B2K1), ubiF_2 (AOT14_29390, A0A0S1B2U8), ubiB (AOT14_35040, A0A0S1B446), ubiJ (AOT14_35050, A0A0S1B459)

Pathway: ubiquinone biosynthesis (cofactor biosynthesis) in Stenotrophomonas acidaminiphila.
